Pectin degradation in Punica granatum

Class: Glycan metabolism. Proteins placed by automatic annotation (unreviewed entries).

Sub-pathway: 2-dehydro-3-deoxy-D-gluconate from pectin
Step 1 of 5: pectinesterase (EC 3.1.1.11). Genes: LOC116202600 (A0A218VWG6), LOC116202814 (A0A218VWJ5), CRG98_009178 (A0A218VXH4), CDL15_Pgr013637 (A0A218W284), LOC116200206 (A0A218W360), LOC116215087 (A0A218W4R4), CDL15_Pgr000842 (A0A218W511), LOC116211770 (A0A218W686), LOC116210537 (A0A218W759), CDL15_Pgr013095 (A0A218WII0), CRG98_029826 (A0A218WJQ1), CRG98_050364 (A0A218WKR4), CDL15_Pgr013299 (A0A218WNN1), CRG98_018375 (A0A218WNW9), CDL15_Pgr013242 (A0A218WPD1), CDL15_Pgr004536 (A0A218WQJ5), CDL15_Pgr021404 (A0A218WQZ9), LOC116198734 (A0A218WV25), LOC116205061 (A0A218X3Z3), LOC116204762 (A0A218XEZ8), LOC116188487 (A0A218XFS1), CDL15_Pgr016621 (A0A218XTA3), CDL15_Pgr003782 (A0A218XU66), LOC116200017 (A0A218Y2B7), LOC116201401 (A0A218Y2B9), LOC116198543 (A0A218Y3G4), CRG98_047591 (A0A2I0HK03), CRG98_047596 (A0A2I0HKB3), CRG98_045124 (A0A2I0HS02), CRG98_044026 (A0A2I0HV49), CRG98_041632 (A0A2I0I1Z5), CRG98_036432 (A0A2I0IGQ7), CRG98_035115 (A0A2I0ILB2), CRG98_034376 (A0A2I0IMJ9), CRG98_029498 (A0A2I0J1J4), CRG98_029497 (A0A2I0J1J7), CRG98_029177 (A0A2I0J2G6), CRG98_029184 (A0A2I0J2H9), CRG98_029100 (A0A2I0J2N1), CRG98_029183 (A0A2I0J300), CRG98_028045 (A0A2I0J5H3), CRG98_027904 (A0A2I0J678), CRG98_028046 (A0A2I0J700), CRG98_027938 (A0A2I0J7G0), CRG98_027948 (A0A2I0J7H1), CRG98_025085 (A0A2I0JE91), CRG98_025017 (A0A2I0JES3), CRG98_022039 (A0A2I0JMQ7), CRG98_021966 (A0A2I0JMY4), CRG98_019446 (A0A2I0JXI8), CRG98_018365 (A0A2I0JY07), CRG98_018373 (A0A2I0JY55), CRG98_018383 (A0A2I0JY63), CRG98_015450 (A0A2I0K6J4), CRG98_015451 (A0A2I0K8Y0), CRG98_014527 (A0A2I0K929), CRG98_014862 (A0A2I0K970), CRG98_013827 (A0A2I0KB59), CRG98_013830 (A0A2I0KB64), CRG98_012527 (A0A2I0KH13), CRG98_009177 (A0A2I0KPJ4), CRG98_004444 (A0A2I0L320), CRG98_004547 (A0A2I0L370), CRG98_003572 (A0A2I0L5R1), CRG98_003573 (A0A2I0L5Y9), CRG98_003493 (A0A2I0L604), CRG98_003329 (A0A2I0L691), LOC116187729 (A0A6P8BSN9), LOC116192353 (A0A6P8C279), LOC116194642 (A0A6P8C721), LOC116194606 (A0A6P8CA25), LOC116194241 (A0A6P8CBG3), LOC116195460 (A0A6P8CIP3), LOC116197494 (A0A6P8CJS7), LOC116196862 (A0A6P8CMS8), LOC116197966 (A0A6P8CRZ3), LOC116197190 (A0A6P8CTQ8), LOC116202586 (A0A6P8CZ50), LOC116198773 (A0A6P8CZR1), LOC116205374 (A0A6P8DAZ9), LOC116202971 (A0A6P8DGH2), LOC116211460 (A0A6P8DW75), LOC116210059 (A0A6P8E2L2), LOC116214479 (A0A6P8E6Y6), LOC116213092 (A0A6P8E8Z6), LOC116215299 (A0A6P8E9Z6), LOC116214147 (A0A6P8EEQ0), LOC116213192 (A0A6P8EES4), LOC116214478 (A0A6P8EG17), LOC116214354 (A0A6P8EGN2), LOC116214353 (A0A6P8EJ32), LOC116214480 (A0A6P8EJB9)
  [(1->4)-alpha-D-galacturonosyl methyl ester](n) + n H2O = [(1->4)-alpha-D-galacturonosyl](n) + n methanol + n H(+) [RHEA:22380]

Not placed at a step:
Other members. Genes: LOC116214706 (A0A218VYU3), LOC116214017 (A0A218WMY5), CRG98_018376 (A0A218WN93), LOC116212876 (A0A218WSF5), CDL15_Pgr009621 (A0A218WTQ0), LOC116212458 (A0A218WV81), LOC116189201 (A0A218XD51), LOC116211754 (A0A218XNC9), LOC116189174 (A0A218XPT3), CRG98_046007 (A0A2I0HQP5), CRG98_044736 (A0A2I0HTV3), CRG98_043553 (A0A2I0HWL2), CRG98_039242 (A0A2I0IAK6), CRG98_034375 (A0A2I0IML1), CRG98_033093 (A0A2I0ISX9), CRG98_029242 (A0A2I0J2B0), CRG98_027903 (A0A2I0J769), CRG98_027560 (A0A2I0J7D3), CRG98_024775 (A0A2I0JF21), CRG98_021956 (A0A2I0JMW7), CRG98_022235 (A0A2I0JNB4), CRG98_018364 (A0A2I0K0H3), CRG98_017525 (A0A2I0K0T0), CRG98_016397 (A0A2I0K3U3), CRG98_016094 (A0A2I0K4F7), CRG98_014861 (A0A2I0K855), CRG98_012976 (A0A2I0KDP6), CRG98_011265 (A0A2I0KIL7), CRG98_011284 (A0A2I0KKP7), CRG98_004442 (A0A2I0L319), CRG98_004445 (A0A2I0L3B1), CRG98_004078 (A0A2I0L4C1), CRG98_004079 (A0A2I0L4I2), CRG98_004441 (A0A2I0L4P0), CRG98_003330 (A0A2I0L675), CRG98_002587 (A0A2I0L8Q4), CRG98_002131 (A0A2I0LA17), CRG98_001773 (A0A2I0LAU9), LOC116187702 (A0A6P8BP06), LOC116188990 (A0A6P8BVH7), LOC116189333 (A0A6P8BWS3), LOC116190269 (A0A6P8BXN3), LOC116192382 (A0A6P8C2A1), LOC116193730 (A0A6P8C6C6), LOC116195162 (A0A6P8CAN2), LOC116194294 (A0A6P8CBP2), LOC116196098 (A0A6P8CCB6), LOC116195002 (A0A6P8CE96), LOC116195622 (A0A6P8CH51), LOC116195203 (A0A6P8CH78), LOC116196861 (A0A6P8CJS5), LOC116199178 (A0A6P8D1B5), LOC116206137 (A0A6P8DDX6), LOC116207293 (A0A6P8DFL1), LOC116207398 (A0A6P8DFW2), LOC116207644 (A0A6P8DJJ6), LOC116208818 (A0A6P8DQB3), LOC116207520 (A0A6P8DVT6), LOC116213337 (A0A6P8E2D2), LOC116212450 (A0A6P8ECC4), LOC116213858 (A0A6P8ECS5), LOC116213093 (A0A6P8EEE1), LOC116213140 (A0A6P8EEM9), LOC116214655 (A0A6P8EKT9), LOC116215668 (A0A6P8EKW3), LOC116215945 (A0A6P8EMV8)
